A KEGG organism pathway
Organism: Oceaniferula spumae (Prokaryotes > Bacteria > Verrucomicrobiota > Oceaniferula)
Derived from the reference map by orthology, which does not show that the pathway is active here.

Reaction sequence 1 (genes listed for only part of it):
(1) D-Glucose 1-phosphate => UDP-glucose. UTP + D-Glucose 1-phosphate <=> Diphosphate + UDP-glucose (R00289, EC 2.7.7.9). Catalysed by UTP--glucose-1-phosphate uridylyltransferase: NT6N_00450.
(2) UDP-glucose => Amylose. Reaction R00292. No gene is listed for this step.
(3) From the substrate of step 1: D-Glucose 1-phosphate => ADP-glucose. Reaction R00948. No gene is listed for this step.
(4) ADP-glucose => Amylose. ADP-glucose + Amylose <=> ADP + Amylose (R02421, EC 2.4.1.21). Catalysed by starch synthase: glgA (NT6N_28740).
(5) Amylose <=> Starch (R02110, EC 2.4.1.18). Catalysed by 1,4-alpha-glucan branching enzyme: NT6N_01350.

Reaction sequence 2:
(1) Starch => D-Glucose 1-phosphate. Starch + Orthophosphate <=> Amylose + D-Glucose 1-phosphate (R02111, EC 2.4.1.1). Catalysed by glycogen phosphorylase: NT6N_32460; 4-alpha-glucanotransferase: malQ (NT6N_10710).
(2) D-Glucose 1-phosphate <=> D-Glucose 6-phosphate (R08639, EC 5.4.2.2). Catalysed by phosphoglucomutase: pgcA (NT6N_28990).

Further reactions:
  D-Glucose 1-phosphate => CDP-glucose. CTP + D-Glucose 1-phosphate <=> Diphosphate + CDP-glucose (R00956, EC 2.7.7.33). Catalysed by glucose-1-phosphate cytidylyltransferase: ddhA (NT6N_18080).
  D-Glucose => D-Glucose 6-phosphate. ATP + D-Glucose <=> ADP + D-Glucose 6-phosphate (R00299, EC 2.7.1.2). Catalysed by glucokinase: NT6N_14060.
  D-Glucose 6-phosphate <=> D-Fructose 6-phosphate (R00771, EC 5.3.1.9). Catalysed by glucose-6-phosphate isomerase: pgi (NT6N_37470).
  UDP-glucose + D-Glucose 6-phosphate => alpha,alpha'-Trehalose 6-phosphate. UDP-glucose + alpha-D-Glucose 6-phosphate <=> UDP + alpha,alpha'-Trehalose 6-phosphate (R02737, EC 2.4.1.15). Catalysed by trehalose 6-phosphate synthase/phosphatase: NT6N_08130.
  alpha,alpha'-Trehalose 6-phosphate => alpha,alpha-Trehalose. alpha,alpha'-Trehalose 6-phosphate + H2O <=> alpha,alpha-Trehalose + Orthophosphate (R02778, EC 3.1.3.12). Catalysed by trehalose 6-phosphate synthase/phosphatase: NT6N_08130.
  D-Glucose 1-phosphate + ADP-glucose => alpha-Maltose 1-phosphate. ADP-glucose + D-Glucose 1-phosphate <=> ADP + alpha-Maltose 1-phosphate (R11530, EC 2.4.1.342). Catalysed by alpha-maltose-1-phosphate synthase: NT6N_17920.
  Cellobiose => D-Glucose. Cellobiose + H2O <=> 2 D-Glucose (R00306, EC 3.2.1.21). Catalysed by beta-glucosidase: NT6N_01190.
  Cellobiose => D-Glucose 1-phosphate + D-Glucose. Cellobiose + Orthophosphate <=> D-Glucose 1-phosphate + D-Glucose (R00952, EC 2.4.1.20). Catalysed by cellobiose phosphorylase: NT6N_01210.
  Cellodextrin => Cellobiose + D-Glucose. Cellodextrin + (n-2) H2O <=> (n-2) D-Glucose + Cellobiose (R02887, EC 3.2.1.21). Catalysed by beta-glucosidase: NT6N_01190.
  Maltose => D-Glucose + Amylose. Amylose + n D-Glucose <=> n Maltose (R05196, EC 2.4.1.25). Catalysed by 4-alpha-glucanotransferase: malQ.
  D-Fructose => D-Fructose 6-phosphate. ATP + D-Fructose <=> ADP + D-Fructose 6-phosphate (R00760, EC 2.7.1.4). Catalysed by fructokinase: NT6N_00590, sacK1 (NT6N_34450).
  beta-D-Glucoside => D-Glucose. beta-D-Glucoside + H2O <=> D-Glucose + ROH (R03527, EC 3.2.1.21). Catalysed by beta-glucosidase: NT6N_01190.

Name of this pathway: Starch and sucrose metabolism - Oceaniferula spumae
KEGG pathway osu00500
Class: Metabolism > Carbohydrate metabolism
